Organism: Acidocella aromatica. Proteins placed by automatic annotation (unreviewed entries).

Sub-pathway: D-glyceraldehyde 3-phosphate and glycerone phosphate from D-glucose
Step 2 of 4: glucose-6-phosphate isomerase (EC 5.3.1.9). Genes: pgi (HNP71_002833, A0A840VSF6)
  alpha-D-glucose 6-phosphate = beta-D-fructose 6-phosphate [RHEA:11816]

Sub-pathway: D-glyceraldehyde 3-phosphate from glycerone phosphate
Step 1 of 1: triose-phosphate isomerase (EC 5.3.1.1). Genes: tpiA (HNP71_001049, A0A840VA26)
  D-glyceraldehyde 3-phosphate = dihydroxyacetone phosphate [RHEA:18585]

Sub-pathway: pyruvate from D-glyceraldehyde 3-phosphate
Step 2 of 5: phosphoglycerate kinase (EC 2.7.2.3). Genes: pgk (HNP71_001787, A0A840VF59)
  (2R)-3-phosphoglycerate + ATP = (2R)-3-phospho-glyceroyl phosphate + ADP [RHEA:14801]
Step 3 of 5: phosphoglycerate mutase (2,3-diphosphoglycerate-dependent) (EC 5.4.2.11); phosphoglycerate mutase (2,3-diphosphoglycerate-independent) (EC 5.4.2.12). Genes: gpmI (HNP71_000272, A0A840V7V6)
  (2R)-2-phosphoglycerate = (2R)-3-phosphoglycerate [RHEA:15901]
Step 4 of 5: phosphopyruvate hydratase (EC 4.2.1.11). Genes: eno (HNP71_000125, A0A840VJX6)
  (2R)-2-phosphoglycerate = phosphoenolpyruvate + H2O [RHEA:10164]
Step 5 of 5: pyruvate kinase (EC 2.7.1.40). Genes: HNP71_000325 (A0A840VKJ1)
  pyruvate + ATP = phosphoenolpyruvate + ADP + H(+) [RHEA:18157]

Pathway: glycolysis (carbohydrate degradation) in Acidocella aromatica.
